Organism: Fusarium kuroshium. Proteins placed by automatic annotation (unreviewed entries).

Sub-pathway: isopentenyl diphosphate from (R)-mevalonate
Step 1 of 3: mevalonate kinase (EC 2.7.1.36). Genes: CDV36_014732 (A0A3M2REL7)
  (R)-mevalonate + ATP = (R)-5-phosphomevalonate + ADP + H(+) [RHEA:17065]
Step 2 of 3: phosphomevalonate kinase (EC 2.7.4.2). Genes: CDV36_005743 (A0A3M2SAJ2)
  (R)-5-phosphomevalonate + ATP = (R)-5-diphosphomevalonate + ADP [RHEA:16341]
Step 3 of 3: diphosphomevalonate decarboxylase (EC 4.1.1.33). Genes: CDV36_008951 (A0A3M2S1K1)
  (R)-5-diphosphomevalonate + ATP = isopentenyl diphosphate + ADP + CO2 + phosphate [RHEA:23732]

Not placed at a step:
Other members. Genes: CDV36_010792 (A0A3M2RWB0)

Pathway: isopentenyl diphosphate biosynthesis via mevalonate pathway (isoprenoid biosynthesis) in Fusarium kuroshium.
